Pathway: DNA replication - Haliaeetus leucocephalus (bald eagle)
KEGG pathway hle03030
Organism: Haliaeetus leucocephalus (bald eagle) (Eukaryotes > Animals > Birds > Accipitriformes)
Genes are placed on KEGG's reference pathway by orthology. The organism may not use every step.
Only part of this genome's gene assignments is listed here.
Class: Genetic Information Processing > Replication and repair

Genes:
MCM5 (104842791): DNA replication licensing factor MCM5 [K02209; EC 5.6.2.3]
MCM7 (104834236): DNA replication licensing factor MCM7 [K02210; EC 5.6.2.3]
MCM4 (104836045): DNA replication licensing factor MCM4 [K02212; EC 5.6.2.3]
POLA1 (104834165): DNA polymerase alpha subunit A [K02320; EC 2.7.7.7]
POLA2 (104833774): DNA polymerase alpha subunit B [K02321]
POLE (104829260): DNA polymerase epsilon subunit 1 [K02324; EC 2.7.7.7]
POLE2 (104839455): DNA polymerase epsilon subunit 2 [K02325; EC 2.7.7.7]
POLE3 (104833998): DNA polymerase epsilon subunit 3 isoform X1 [K02326; EC 2.7.7.7]
POLD2 (104828894): DNA polymerase delta subunit 2 [K02328]
MCM2 (104834477): DNA replication licensing factor MCM2 [K02540; EC 5.6.2.3]
MCM3 (104841441): DNA replication licensing factor MCM3 [K02541; EC 5.6.2.3]
MCM6 (104836527): DNA replication licensing factor MCM6 [K02542; EC 5.6.2.3]
PRIM1 (104830356): DNA primase small subunit [K02684; EC 2.7.7.102]
PRIM2 (104830696): DNA primase large subunit [K02685]
RNASEH1 (104831286): ribonuclease HI [K03469; EC 3.1.26.4]
POLD3 (104837552): DNA polymerase delta subunit 3 [K03504]
FEN1 (104829806): flap endonuclease-1 [K04799; EC 3.1.-.-]
PCNA (104828886): proliferating cell nuclear antigen [K04802]
RPA1 (104835575): replication protein A 70 kDa DNA-binding subunit isoform X1 [K07466]
RPA2 (104837239): replication factor A2 [K10739]
RPA3 (104828038): replication factor A3 [K10740]
DNA2 (104839592): DNA replication ATP-dependent helicase/nuclease Dna2 [K10742; EC 5.6.2.3, 3.1.-.-]
RNASEH2B (104841633): ribonuclease H2 subunit B [K10744]
RFC1 (104836145): replication factor C subunit 1 [K10754]
RFC4 (104835127): replication factor C subunit 2/4 [K10755]
RFC2 (104835490): replication factor C subunit 2/4 [K10755]
RFC5 (104829206): replication factor C subunit 3/5 [K10756]
RFC3 (104834994): replication factor C subunit 3/5 [K10756]
